Pathway: Vitamin B6 metabolism - Paraburkholderia fungorum
KEGG pathway bfn00750
Organism: Paraburkholderia fungorum (Prokaryotes > Bacteria > Betaproteobacteria > Paraburkholderia)
Genes are placed on KEGG's reference pathway by orthology. The organism may not use every step.
Class: Metabolism > Metabolism of cofactors and vitamins

## Pyridoxal phosphate biosynthesis, erythrose-4P => pyridoxal-P (module M00124, partly present)
Step 1: D-Erythrose 4-phosphate <=> 4-Phospho-D-erythronate. Reaction R01825. No gene is listed for this step.
Step 2: 4-Phospho-D-erythronate <=> 2-Oxo-3-hydroxy-4-phosphobutanoate. Reaction R04210. No gene is listed for this step.
Step 3: 2-Oxo-3-hydroxy-4-phosphobutanoate <=> O-Phospho-4-hydroxy-L-threonine. O-Phospho-4-hydroxy-L-threonine + 2-Oxoglutarate <=> 2-Oxo-3-hydroxy-4-phosphobutanoate + L-Glutamate (R05085, EC 2.6.1.52). Catalysed by phosphoserine aminotransferase: serC (OI25_2412).
Step 4: O-Phospho-4-hydroxy-L-threonine => 2-Amino-3-oxo-4-phosphonooxybutyrate. O-Phospho-4-hydroxy-L-threonine + NAD+ <=> 2-Amino-3-oxo-4-phosphonooxybutyrate + NADH + H+ (R05681, EC 1.1.1.262). Catalysed by 4-hydroxythreonine-4-phosphate dehydrogenase: pdxA (OI25_1031).
Step 5: 2-Amino-3-oxo-4-phosphonooxybutyrate => 3-Amino-2-oxopropyl phosphate. 2-Amino-3-oxo-4-phosphonooxybutyrate <=> 3-Amino-2-oxopropyl phosphate + CO2 (R07406, EC 1.1.1.262). Catalysed by 4-hydroxythreonine-4-phosphate dehydrogenase: pdxA.
Step 6: 3-Amino-2-oxopropyl phosphate => Pyridoxine phosphate. 3-Amino-2-oxopropyl phosphate + 1-Deoxy-D-xylulose 5-phosphate <=> Pyridoxine phosphate + Orthophosphate + 2 H2O (R05838, EC 2.6.99.2). Catalysed by pyridoxine 5-phosphate synthase: pdxJ (OI25_2525).
Step 7: Pyridoxine phosphate => Pyridoxal phosphate. Pyridoxine phosphate + Oxygen <=> Hydrogen peroxide + Pyridoxal phosphate (R00278, EC 1.4.3.5). Catalysed by pyridoxamine 5'-phosphate oxidase: pdxH (OI25_2201).

## Further reactions
* O-Phospho-4-hydroxy-L-threonine => 4-Hydroxy-L-threonine. O-Phospho-4-hydroxy-L-threonine + H2O <=> 4-Hydroxy-L-threonine + Orthophosphate (R05086, EC 4.2.3.1). Catalysed by threonine synthase: thrC (OI25_3355).
* Pyridoxine <=> Pyridoxal. Pyridoxine + NADP+ <=> Pyridoxal + NADPH + H+ (R01708, EC 1.1.1.65). Catalysed by pyridoxine 4-dehydrogenase: OI25_6570.
* Pyridoxal => Pyridoxal phosphate. ATP + Pyridoxal <=> ADP + Pyridoxal phosphate (R00174, EC 2.7.1.35). Catalysed by pyridoxine kinase: OI25_183.
* Pyridoxal phosphate => Pyridoxal. Pyridoxal phosphate + H2O <=> Pyridoxal + Orthophosphate (R00173, EC 3.1.3.74). Catalysed by sugar-phosphatase / pyridoxal phosphatase: OI25_1598.
* Pyridoxine <=> Pyridoxal. Pyridoxine + Oxygen <=> Pyridoxal + Hydrogen peroxide (R01711, EC 1.4.3.5). Catalysed by pyridoxamine 5'-phosphate oxidase: pdxH.
* Pyridoxine => Pyridoxine phosphate. ATP + Pyridoxine <=> ADP + Pyridoxine phosphate (R01909, EC 2.7.1.35). Catalysed by pyridoxine kinase: OI25_183.
* Pyridoxine phosphate => Pyridoxine. Pyridoxine + Orthophosphate <=> Pyridoxine phosphate + H2O (R01911, EC 3.1.3.74). Catalysed by sugar-phosphatase / pyridoxal phosphatase: OI25_1598.
* Pyridoxamine phosphate => Pyridoxal phosphate. Pyridoxamine phosphate + H2O + Oxygen <=> Pyridoxal phosphate + Ammonia + Hydrogen peroxide (R00277, EC 1.4.3.5). Catalysed by pyridoxamine 5'-phosphate oxidase: pdxH.
* Pyridoxamine <=> Pyridoxal. Pyridoxamine + H2O + Oxygen <=> Pyridoxal + Ammonia + Hydrogen peroxide (R01710, EC 1.4.3.5). Catalysed by pyridoxamine 5'-phosphate oxidase: pdxH.
* Pyridoxamine => Pyridoxamine phosphate. ATP + Pyridoxamine <=> ADP + Pyridoxamine phosphate (R02493, EC 2.7.1.35). Catalysed by pyridoxine kinase: OI25_183.
